Organism: Toxostoma redivivum. Proteins placed by automatic annotation (unreviewed entries).

Sub-pathway: CDP-diacylglycerol from sn-glycerol 3-phosphate
Step 3 of 3: phosphatidate cytidylyltransferase (EC 2.7.7.41). Genes: Cds1 (TOXRED_R14073, A0A7K5J999)
  a 1,2-diacyl-sn-glycero-3-phosphate + CTP + H(+) = a CDP-1,2-diacyl-sn-glycerol + diphosphate [RHEA:16229]
  1,2-di-(5Z,8Z,11Z,14Z)-eicosatetraenoyl-sn-glycero-3-phosphate + CTP + H(+) = 1,2-di-(5Z,8Z,11Z,14Z-eicosatetraenoyl)-sn-glycero-3-cytidine-5'-diphosphate + diphosphate [RHEA:45656]
  1-octadecanoyl-2-(9Z-octadecenoyl)-sn-glycero-3-phosphate + CTP + H(+) = 1-octadecanoyl-2-(9Z-octadecenoyl)-sn-glycero-3-cytidine-5'-diphosphate + diphosphate [RHEA:45664]
  1-octadecanoyl-2-(9Z,12Z-octadecadienoyl)-sn-glycero-3-phosphate + CTP + H(+) = 1-octadecanoyl-2-(9Z,12Z-octadecadienoyl)-sn-glycero-3-cytidine-5'-diphosphate + diphosphate [RHEA:45660]
  1,2-di-(9Z,12Z-octadecadienoyl)-sn-glycero-3-phosphate + CTP + H(+) = 1,2-di-(9Z,12Z-octadecadienoyl)-sn-glycero-3-cytidine-5'-diphosphate + diphosphate [RHEA:45672]
  1-hexadecanoyl-2-(5Z,8Z,11Z,14Z-eicosatetraenoyl)-sn-glycero-3-phosphate + CTP + H(+) = 1-hexadecanoyl-2-(5Z,8Z,11Z,14Z-eicosatetraenoyl)-sn-glycero-3-cytidine-5'-diphosphate + diphosphate [RHEA:45652]
  1,2-di-(9Z-octadecenoyl)-sn-glycero-3-phosphate + CTP + H(+) = 1,2-di-(9Z-octadecenoyl)-sn-glycero-3-cytidine-5'-diphosphate + diphosphate [RHEA:45676]
  1-octadecanoyl-2-(5Z,8Z,11Z,14Z-eicosatetraenoyl)-sn-glycero-3-phosphate + CTP + H(+) = 1-octadecanoyl-2-(5Z,8Z,11Z,14Z-eicosatetraenoyl)-sn-glycero-3-cytidine-5'-diphosphate + diphosphate [RHEA:45648]
  1-octadecanoyl-2-(4Z,7Z,10Z,13Z,16Z,19Z-docosahexaenoyl)-sn-glycero-3-phosphate + CTP + H(+) = 1-octadecanoyl-2-(4Z,7Z,10Z,13Z,16Z,19Z-docosahexaenoyl)-sn-glycero-3-cytidine-5'-diphosphate + diphosphate [RHEA:45668]
Step 3 of 3: phosphatidate cytidylyltransferase (EC 2.7.7.41). Genes: Cds2 (TOXRED_R02669, A0A7K5IVV3)
  a 1,2-diacyl-sn-glycero-3-phosphate + CTP + H(+) = a CDP-1,2-diacyl-sn-glycerol + diphosphate [RHEA:16229]
  1-octadecanoyl-2-(9Z-octadecenoyl)-sn-glycero-3-phosphate + CTP + H(+) = 1-octadecanoyl-2-(9Z-octadecenoyl)-sn-glycero-3-cytidine-5'-diphosphate + diphosphate [RHEA:45664]
  1-octadecanoyl-2-(5Z,8Z,11Z,14Z-eicosatetraenoyl)-sn-glycero-3-phosphate + CTP + H(+) = 1-octadecanoyl-2-(5Z,8Z,11Z,14Z-eicosatetraenoyl)-sn-glycero-3-cytidine-5'-diphosphate + diphosphate [RHEA:45648]
  1-octadecanoyl-2-(9Z,12Z-octadecadienoyl)-sn-glycero-3-phosphate + CTP + H(+) = 1-octadecanoyl-2-(9Z,12Z-octadecadienoyl)-sn-glycero-3-cytidine-5'-diphosphate + diphosphate [RHEA:45660]
  1-hexadecanoyl-2-(5Z,8Z,11Z,14Z-eicosatetraenoyl)-sn-glycero-3-phosphate + CTP + H(+) = 1-hexadecanoyl-2-(5Z,8Z,11Z,14Z-eicosatetraenoyl)-sn-glycero-3-cytidine-5'-diphosphate + diphosphate [RHEA:45652]
  1,2-di-(5Z,8Z,11Z,14Z)-eicosatetraenoyl-sn-glycero-3-phosphate + CTP + H(+) = 1,2-di-(5Z,8Z,11Z,14Z-eicosatetraenoyl)-sn-glycero-3-cytidine-5'-diphosphate + diphosphate [RHEA:45656]
  1,2-di-(9Z-octadecenoyl)-sn-glycero-3-phosphate + CTP + H(+) = 1,2-di-(9Z-octadecenoyl)-sn-glycero-3-cytidine-5'-diphosphate + diphosphate [RHEA:45676]
  1-octadecanoyl-2-(4Z,7Z,10Z,13Z,16Z,19Z-docosahexaenoyl)-sn-glycero-3-phosphate + CTP + H(+) = 1-octadecanoyl-2-(4Z,7Z,10Z,13Z,16Z,19Z-docosahexaenoyl)-sn-glycero-3-cytidine-5'-diphosphate + diphosphate [RHEA:45668]
  1,2-di-(9Z,12Z-octadecadienoyl)-sn-glycero-3-phosphate + CTP + H(+) = 1,2-di-(9Z,12Z-octadecadienoyl)-sn-glycero-3-cytidine-5'-diphosphate + diphosphate [RHEA:45672]

Not placed at a step:
Other members. Genes: Tamm41 (TOXRED_R02755, A0A7K5J2P3)

Pathway: CDP-diacylglycerol biosynthesis (phospholipid metabolism) in Toxostoma redivivum.
